A KEGG organism pathway
Organism: Streptomyces stoeckheimensis (Prokaryotes > Bacteria > Actinomycetota > Streptomyces)
The steps and any description are KEGG's general ones. This genome's genes are matched to them by orthology.
Only part of this genome's gene assignments is listed here.

## Reactions
1-Hydroxymethylnaphthalene => 1-Naphthaldehyde. 1-Hydroxymethylnaphthalene + NAD+ <=> 1-Naphthaldehyde + NADH + H+ (R06917, EC 1.1.1.1). Catalysed by acetaldehyde dehydrogenase / alcohol dehydrogenase: adhE (ACE1OC_31545).
(2-Naphthyl)methanol => 2-Naphthaldehyde. (2-Naphthyl)methanol + NAD+ <=> 2-Naphthaldehyde + NADH + H+ (R06927, EC 1.1.1.1). Catalysed by acetaldehyde dehydrogenase / alcohol dehydrogenase: adhE.

The pathway described above: Naphthalene degradation - Streptomyces stoeckheimensis
KEGG pathway ssto00626
Class: Metabolism > Xenobiotics biodegradation and metabolism
